Organism: Rhodomicrobium udaipurense. Proteins placed by automatic annotation (unreviewed entries).

Sub-pathway: dinitrogen from nitrate
Step 2 of 4: nitrite reductase (NO-forming) (EC 1.7.2.1). Genes: nirK (JDN41_11770, A0A8I1GIU1)
  nitric oxide + Fe(III)-[cytochrome c] + H2O = Fe(II)-[cytochrome c] + nitrite + 2 H(+) [RHEA:15233]

Pathway: nitrate reduction (denitrification) (nitrogen metabolism) in Rhodomicrobium udaipurense.
